MapMan bin: Redox homeostasis > thiol-based redox regulation > thioredoxin activities > Y-type thioredoxin
Species: Quercus lobata
Database: MapMan bin assignment (PLAZA 5.0)
Identifier: 10.4.3.6
Parent bin: Redox homeostasis > thiol-based redox regulation > thioredoxin activities

Genes assigned to this bin (1):
- QL02p038779
